Heme A biosynthesis in Radiobacillus deserti

Class: Porphyrin-containing compound metabolism. Proteins placed by automatic annotation (unreviewed entries).

Sub-pathway: heme A from heme O
Step 1 of 1: heme a synthase (EC 1.17.99.9). Genes: ctaA (FN924_07680, A0A516KF79)
  Fe(II)-heme o + 2 A + H2O = Fe(II)-heme a + 2 AH2 [RHEA:63388]
